A KEGG organism pathway
Organism: Candidatus Kinetoplastidibacterium kentomonadis (Prokaryotes > Bacteria > Betaproteobacteria > Kinetoplastidibacterium)
Derived from the reference map by orthology, which does not show that the pathway is active here.

[Genes]
- ligA (CKSOR_00462): DNA ligase [K01972; EC 6.5.1.2]
- uvrD (CKSOR_00225): DNA helicase II [K03657; EC 5.6.2.4]
- uvrA_1 (CKSOR_00532): excinuclease ABC subunit A [K03701]
- uvrA_2 (CKSOR_00663): excinuclease ABC subunit A [K03701]
- uvrB (CKSOR_00236): excinuclease ABC subunit B [K03702]
- uvrC (CKSOR_00182): excinuclease ABC subunit C [K03703]
- mfd (CKSOR_00470): Transcription-repair-coupling factor [K03723; EC 5.6.2.4]

Name of this pathway: Nucleotide excision repair - Candidatus Kinetoplastidibacterium kentomonadis
KEGG pathway kso03420
Class: Genetic Information Processing > Replication and repair
